Methylglyoxal degradation in Rhipidura dahli

Class: Secondary metabolite metabolism. Proteins placed by automatic annotation (unreviewed entries).

Sub-pathway: (R)-lactate from methylglyoxal
Step 1 of 2: lactoylglutathione lyase (EC 4.4.1.5). Genes: Glo1 (RHIDAH_R10898, A0A7K9W0C4)
  (R)-S-lactoylglutathione = methylglyoxal + glutathione [RHEA:19069]
